# Vitamin B6 metabolism - Neophocaena asiaeorientalis asiaeorientalis (Yangtze finless porpoise)
KEGG pathway nasi00750
Organism: Neophocaena asiaeorientalis asiaeorientalis (Yangtze finless porpoise) (Eukaryotes > Animals > Mammals > Artiodactyla)
Genes are placed on KEGG's reference pathway by orthology. The organism may not use every step.
Class: Metabolism > Metabolism of cofactors and vitamins

Reactions:
2-Oxo-3-hydroxy-4-phosphobutanoate <=> O-Phospho-4-hydroxy-L-threonine. O-Phospho-4-hydroxy-L-threonine + 2-Oxoglutarate <=> 2-Oxo-3-hydroxy-4-phosphobutanoate + L-Glutamate (R05085, EC 2.6.1.52). Catalysed by phosphoserine aminotransferase: 112395668.
Pyridoxine phosphate => Pyridoxal phosphate. Pyridoxine phosphate + Oxygen <=> Hydrogen peroxide + Pyridoxal phosphate (R00278, EC 1.4.3.5). Catalysed by pyridoxamine 5'-phosphate oxidase: PNPO (112400092).
Pyridoxal => Pyridoxal phosphate. ATP + Pyridoxal <=> ADP + Pyridoxal phosphate (R00174, EC 2.7.1.35). Catalysed by pyridoxine kinase: PDXK (112408639).
Pyridoxal phosphate => Pyridoxal. Pyridoxal phosphate + H2O <=> Pyridoxal + Orthophosphate (R00173, EC 3.1.3.74). Catalysed by pyridoxal phosphatase: 112410833; pyridoxal phosphate phosphatase PHOSPHO2: 112392686, 112403696, PHOSPHO2 (112405966).
Pyridoxal => 4-Pyridoxate. Pyridoxal + Oxygen + H2O <=> 4-Pyridoxate + Hydrogen peroxide (R01709, EC 1.2.3.1). Catalysed by aldehyde oxidase: AOX1 (112407902).
Pyridoxine <=> Pyridoxal. Pyridoxine + Oxygen <=> Pyridoxal + Hydrogen peroxide (R01711, EC 1.4.3.5). Catalysed by pyridoxamine 5'-phosphate oxidase: PNPO.
Pyridoxine => Pyridoxine phosphate. ATP + Pyridoxine <=> ADP + Pyridoxine phosphate (R01909, EC 2.7.1.35). Catalysed by pyridoxine kinase: PDXK.
Pyridoxine phosphate => Pyridoxine. Pyridoxine + Orthophosphate <=> Pyridoxine phosphate + H2O (R01911, EC 3.1.3.74). Catalysed by pyridoxal phosphatase: 112410833; pyridoxal phosphate phosphatase PHOSPHO2: 112392686, 112403696, PHOSPHO2.
Pyridoxamine phosphate => Pyridoxal phosphate. Pyridoxamine phosphate + H2O + Oxygen <=> Pyridoxal phosphate + Ammonia + Hydrogen peroxide (R00277, EC 1.4.3.5). Catalysed by pyridoxamine 5'-phosphate oxidase: PNPO.
Pyridoxamine <=> Pyridoxal. Pyridoxamine + H2O + Oxygen <=> Pyridoxal + Ammonia + Hydrogen peroxide (R01710, EC 1.4.3.5). Catalysed by pyridoxamine 5'-phosphate oxidase: PNPO.
Pyridoxamine => Pyridoxamine phosphate. ATP + Pyridoxamine <=> ADP + Pyridoxamine phosphate (R02493, EC 2.7.1.35). Catalysed by pyridoxine kinase: PDXK.
Pyridoxamine phosphate => Pyridoxamine. Pyridoxamine + Orthophosphate <=> Pyridoxamine phosphate + H2O (R02494, EC 3.1.3.74). Catalysed by pyridoxal phosphatase: 112410833; pyridoxal phosphate phosphatase PHOSPHO2: 112392686, 112403696, PHOSPHO2.
